One subsystem of Roseitalea-porphyridii (paromita98/RECONSTRUCTION-OF-GENOME-SCALE-METABOLIC-MODEL), a genome-scale metabolic model of Roseitalea porphyridii: 5 reactions and 2 genes.

1. 3-cis-Dodecenoyl-CoA delta3-cis-delta2-trans-isomerase, EC 5.3.3.8
   (3Z)-Dodecenoyl-CoA <-> H+ + (2E)-Dodecenoyl-CoA  (cytosol)
   Genes: NZ_CP036532_1_2273782_2271833 or NZ_CP036532_1_379266_381437

2. cis,cis-3,6-Dodecadienoyl-CoA delta3-cis-delta2-trans-isomerase, EC 5.3.3.8
   cis,cis-3,6-Dodecadienoyl-CoA <-> trans,cis-Lauro-2,6-dienoyl-CoA  (cytosol)
   Genes: NZ_CP036532_1_2273782_2271833 or NZ_CP036532_1_379266_381437

3. hexadecenoyl-coa cis-trans isomerization, EC 5.3.3.8
   Hexadecenoyl-CoA -> H+ + (2E)-Hexadecenoyl-CoA  (cytosol)
   Genes: NZ_CP036532_1_2273782_2271833 or NZ_CP036532_1_379266_381437

4. Octadecenoyl-coa cis-trans isomerization, EC 5.3.3.8
   Octadecenoyl-CoA -> (2E)-Octadecenoyl-CoA  (cytosol)
   Genes: NZ_CP036532_1_2273782_2271833 or NZ_CP036532_1_379266_381437

5. tetradecenoyl-coa cis-trans isomerization, EC 5.3.3.8
   Tetradecenoyl-CoA -> H+ + (2E)-Tetradecenoyl-CoA  (cytosol)
   Genes: NZ_CP036532_1_2273782_2271833 or NZ_CP036532_1_379266_381437

Genes: NZ_CP036532_1_2273782_2271833, NZ_CP036532_1_379266_381437

Subsystem: oleate beta-oxidation (reductase-dependent, yeast)